Fe-Mo cofactor biosynthesis in Dechloromonas denitrificans

Class: Cofactor biosynthesis. Proteins placed by automatic annotation (unreviewed entries).

Other members. Genes: AT959_06590 (A0A133XK68), AT959_06700 (A0A133XK94), AT959_06695 (A0A133XKA9)
